7-cyano-7-deazaguanine biosynthesis in Tibeticola sediminis

Class: Purine metabolism. Proteins placed by automatic annotation (unreviewed entries).

Member: 7-cyano-7-deazaguanine synthase (EC 6.3.4.20). Genes: queC (EDC62_0775, A0A3N4VJC1)
  7-carboxy-7-carbaguanine + NH4(+) + 2 ATP = 7-cyano-7-carbaguanine + 2 AMP + 2 diphosphate + 2 H(+) [RHEA:27982]
